Menaquinone biosynthesis in Rhodovulum imhoffii

Class: Quinol/quinone metabolism. Proteins placed by automatic annotation (unreviewed entries).

Sub-pathway: menaquinol from 1,4-dihydroxy-2-naphthoate
Step 2 of 2: demethylmenaquinone methyltransferase (EC 2.1.1.163); 2-methoxy-6-polyprenyl-1,4-benzoquinol methylase (EC 2.1.1.201). Genes: ubiE (C8N32_109106, A0A2T5BRR7)
  a 2-demethylmenaquinol + S-adenosyl-L-methionine = a menaquinol + S-adenosyl-L-homocysteine + H(+) [RHEA:42640]
  a 2-methoxy-6-(all-trans-polyprenyl)benzene-1,4-diol + S-adenosyl-L-methionine = a 5-methoxy-2-methyl-3-(all-trans-polyprenyl)benzene-1,4-diol + S-adenosyl-L-homocysteine + H(+) [RHEA:28286]
